# Sulfur relay system - Streptomyces cyaneofuscatus
KEGG pathway scye04122
Organism: Streptomyces cyaneofuscatus (Prokaryotes > Bacteria > Actinomycetota > Streptomyces)
Genes are placed on KEGG's reference pathway by orthology. The organism may not use every step.
Class: Genetic Information Processing > Folding, sorting and degradation

Ubiquitin and ubiquitin-like proteins (Ubls) are signalling messengers that control many cellular functions, such as cell proliferation, apoptosis, and DNA repair. It is suggested that Ub-protein modification evolved from prokaryotic sulfurtransfer systems. Molybdenum cofactor (Moco) and thiamin are sulfur-containing cofactors whose biosynthesis includes a key sulfur transfer step that uses unique sulfur carrier proteins, MoaD and ThiS. Ubiquitin, MoaD, and ThiS are all structurally related proteins whose C-termini are activated through adenylation by homologous E1-like enzymes. s2T biosynthesis may share similar chemistry with Moco and thiamin synthesis. In Saccharomyces cerevisiae, Urm1 and Uba4 function as part of a ubl protein conjugation system, though they have sequence homology to bacterial sulfur-transfer enzymes and the ability to function in sulfur transfer.

Interactions and regulation (reference wiring, genes placed by orthology)
* R2B67_08975 [iscS]/R2B67_27760 [iscS] activates R2B67_07155 [TST]/R2B67_16195 [TST].
* R2B67_15690 [moaD]/R2B67_16210 [moaD]/R2B67_23260 [moaD] binds moeZ.
* R2B67_15690 [moaD]/R2B67_16210 [moaD]/R2B67_23260 [moaD] activates R2B67_10650 [MOCS2B].
* R2B67_08975 [iscS]/R2B67_27760 [iscS] activates moeZ.

Genes
* R2B67_08975: cysteine desulfurase family protein [K04487; EC 2.8.1.7]
* R2B67_27760: aminotransferase class V-fold PLP-dependent enzyme [K04487; EC 2.8.1.7]
* R2B67_07155: sulfurtransferase [K01011; EC 2.8.1.1, 2.8.1.2]
* R2B67_16195: sulfurtransferase [K01011; EC 2.8.1.1, 2.8.1.2]
* mnmA (R2B67_08965): tRNA 2-thiouridine(34) synthase MnmA [K00566; EC 2.8.1.13]
* R2B67_10650: molybdenum cofactor biosynthesis protein MoaE [K03635; EC 2.8.1.12]
* moaA (R2B67_29385): GTP 3',8-cyclase MoaA [K03639; EC 4.1.99.22]
* R2B67_15690: MoaD/ThiS family protein [K03636]
* R2B67_16210: MoaD/ThiS family protein [K03636]
* R2B67_23260: MoaD/ThiS family protein [K03636]
* moeZ (R2B67_10770): adenylyltransferase/sulfurtransferase MoeZ [K21147; EC 2.7.7.80, 2.7.7.-, 2.8.1.11, 2.8.1.-]
* moaC (R2B67_21450): cyclic pyranopterin monophosphate synthase MoaC [K03637; EC 4.6.1.17]
* thiS (R2B67_27970): sulfur carrier protein ThiS [K03154]
* R2B67_23265: cysteine synthase [K21148; EC 2.5.1.113]
* R2B67_23235: M67 family metallopeptidase [K21140; EC 3.13.1.6]
